Protein modification > phosphorylation > protein kinase (Haspin)
Pisum sativum, MapMan bin assignment (PLAZA 5.0)

Identifier: 18.4.11
Parent bin: Protein modification > phosphorylation

Genes assigned to this bin (1):
- Psat3g014840
